EMBL GEMs Lachnoclostridium phytofermentans ISDg: Amino acids and related molecules
Organism: Lachnoclostridium phytofermentans ISDg
5 reactions and 4 genes.
The model file names no subsystems; reactions are grouped by the subsystem or pathway that their identifiers have in BiGG, VMH, KEGG or MetaCyc, so a group may be only a fragment of its pathway.

1. Acetylornithine deacetylase (ACODA_1), EC 3.5.1.14, 3.5.1.16
   N2-Acetyl-L-ornithine + H2O => Acetate + L Ornithine  (cytosol)
   Genes: WP_012199528.1

2. Ornithine carbamoyltransferase (OCBT_1), EC 2.1.3.3
   Carbamoyl phosphate + L Ornithine <=> L-Citrulline + H+ + Phosphate  (cytosol)

3. Imidazole glycerol 3 phosphate synthase (IG3PS_1), EC 2.4.2.-, 4.1.3.-, 4.3.2.
   L-Glutamine + 5-[(5-phospho-1-deoxyribulos-1-ylamino)methylideneamino]-1-(5-phosphoribosyl)imidazole-4-carboxamide => 5-Amino-1-(5-Phospho-D-ribosyl)imidazole-4-carboxamide + D-erythro-1-(Imidazol-4-yl)glycerol 3-phosphate + L-Glutamate + 2 H+  (cytosol)
   Genes: WP_012200851.1

4. Imidazoleglycerol phosphate dehydratase (IGPDH_1), EC 4.2.1.19
   D-erythro-1-(Imidazol-4-yl)glycerol 3-phosphate + H+ => H2O + 3-(Imidazol-4-yl)-2-oxopropyl phosphate  (cytosol)
   Genes: WP_012200795.1

5. Phosphoribosyl AMP cyclohydrolase (PRAMPC_1), EC 3.5.4.19
   H+ + H2O + 1-(5-Phosphoribosyl)-AMP => 1-(5-Phosphoribosyl)-5-[(5-phosphoribosylamino)methylideneamino]imidazole-4-carboxamide  (cytosol)
   Genes: WP_012200793.1

Genes: WP_012199528.1, WP_012200851.1, WP_012200795.1, WP_012200793.1